FMN biosynthesis in Exserohilum turcica Et28A

Class: Cofactor biosynthesis. Proteins placed by automatic annotation (unreviewed entries).

Sub-pathway: FMN from riboflavin (ATP route)
Step 1 of 1: riboflavin kinase (EC 2.7.1.26). Genes: SETTUDRAFT_46894 (R0KFL4)
  riboflavin + ATP = FMN + ADP + H(+) [RHEA:14357]
